A KEGG organism pathway
Organism: Phocoena phocoena (harbor porpoise) (Eukaryotes > Animals > Mammals > Artiodactyla)
Derived from the reference map by orthology, which does not show that the pathway is active here.
Only part of this genome's gene assignments is listed here.

[Interactions and regulation (reference wiring, genes placed by orthology)]
  ATP inhibits TRPM4 and ABCC8.
  Calcium cation activates CAMK2A group (CAMK2A, CAMK2D, CAMK2B, CAMK2G).
  GCG activates GLP1R.
  GLP1R activates GNAS/136134397 [GNAS].
  GNAS/136134397 [GNAS] activates ADCY1 group (ADCY1, ADCY2, ADCY3, ADCY4, ADCY5, ADCY6, ADCY7, ADCY8, ADCY9).
  ADCY1 group activates 3',5'-Cyclic AMP.
  3',5'-Cyclic AMP activates PRKACA/PRKACB and RAPGEF4.
  PRKACA/PRKACB activates CREB1 group (CREB1, ATF2, ATF4, CREB3L4, CREB3L3, CREB3, CREB3L1, CREB3L2, CREB5, ATF6B), CACNA1C group (CACNA1C, CACNA1D, CACNA1F, CACNA1S) and PDX1.
  PRKACA/PRKACB inhibits ABCC8.
  PDX1 induces expression of INS.
  CREB1 group induces expression of INS.
  RAPGEF4 activates the complex of RIMS2 + PCLO and RYR2.
  RAPGEF4 inhibits ABCC8.
  The complex of RIMS2 + PCLO activates RAB3A.
  GIP activates GPR119.
  GPR119 activates GNAS/136134397 [GNAS].
  ADCYAP1 activates ADCYAP1R1.
  ADCYAP1R1 activates GNAS/136134397 [GNAS] and GNAQ/GNA11.
  GNAQ/GNA11 activates PLCB2 group (PLCB2, PLCB3, PLCB1, PLCB4).
  PLCB2 group activates D-myo-Inositol 1,4,5-trisphosphate and Diacylglycerol.
  Diacylglycerol activates PRKCA/PRKCB/PRKCG.
  CCK activates CCKAR.
  CCKAR activates GNAQ/GNA11.
  Acetylcholine activates CHRM3.
  CHRM3 activates GNAQ/GNA11.
  Fatty acid activates FFAR1.
  FFAR1 activates GNAQ/GNA11.

[Genes]
  FXYD2 (136126782): sodium/potassium-transporting ATPase subunit gamma (FXYD domain-containing ion transport regulator 2) [K01538]
  ATP1A2 (136120407): sodium/potassium-transporting ATPase subunit alpha [K01539; EC 7.2.2.13]
  136121093: sodium/potassium-transporting ATPase subunit alpha [K01539; EC 7.2.2.13]
  ATP1A1 (136134762): sodium/potassium-transporting ATPase subunit alpha [K01539; EC 7.2.2.13]
  ATP1A3 (136140434): sodium/potassium-transporting ATPase subunit alpha [K01539; EC 7.2.2.13]
  ATP1B3 (136122391): sodium/potassium-transporting ATPase subunit beta [K01540]
  ATP1B2 (136138239): sodium/potassium-transporting ATPase subunit beta [K01540]
  ATP1B1 (136139036): sodium/potassium-transporting ATPase subunit beta [K01540]
  ATP1B4 (136142533): sodium/potassium-transporting ATPase subunit beta [K01540]
  PRKCA (136138678): classical protein kinase C alpha type [K02677; EC 2.7.11.13]
  CHRM3 (136136156): muscarinic acetylcholine receptor M3 [K04131]
  CCKAR (136123517): cholecystokinin A receptor [K04194]
  FFAR1 (136141243): free fatty acid receptor 1 [K04325]
  PRKACA (136120671): protein kinase A [K04345; EC 2.7.11.11]
  PRKACB (136126694): protein kinase A [K04345; EC 2.7.11.11]
  RAPGEF4 (136125565): Rap guanine nucleotide exchange factor 4 [K04351]
  ATF4 (136130502): cyclic AMP-dependent transcription factor ATF-4 [K04374]
  ATF2 (136125549): cyclic AMP-dependent transcription factor ATF-2 [K04450]
  CAMK2A (136121299): calcium/calmodulin-dependent protein kinase (CaM kinase) II [K04515; EC 2.7.11.17]
  CAMK2D (136123608): calcium/calmodulin-dependent protein kinase (CaM kinase) II [K04515; EC 2.7.11.17]
  CAMK2B (136128256): calcium/calmodulin-dependent protein kinase (CaM kinase) II [K04515; EC 2.7.11.17]
  CAMK2G (136136284): calcium/calmodulin-dependent protein kinase (CaM kinase) II [K04515; EC 2.7.11.17]
  INS (136126649): (RefSeq) insulin [K04526]
  STX1A (136135738): syntaxin 1A [K04560]
  GLP1R (136128976): glucagon-like peptide 1 receptor [K04581]
  ADCYAP1R1 (136128285): pituitary adenylate cyclase-activating polypeptide type I receptor [K04587]
  GNAS (136134396): guanine nucleotide-binding protein G(s) subunit alpha [K04632]
  136134397: guanine nucleotide-binding protein G(s) subunit alpha [K04632]
  GNAQ (136124484): guanine nucleotide-binding protein G(q) subunit alpha [K04634]
  GNA11 (136120669): guanine nucleotide-binding protein subunit alpha-11 [K04635]
  CACNA1C (136131486): voltage-dependent calcium channel L type alpha-1C [K04850]
  CACNA1D (136129269): voltage-dependent calcium channel L type alpha-1D [K04851]
  CACNA1F (136142725): voltage-dependent calcium channel L type alpha-1F [K04853]
  CACNA1S (136130405): voltage-dependent calcium channel L type alpha-1S [K04857]
  KCNMA1 (136136570): potassium large conductance calcium-activated channel subfamily M alpha member 1 [K04936]
  KCNMB1 (136121384): potassium large conductance calcium-activated channel subfamily M beta member 1 [K04937]
  KCNMB2 (136122464): potassium large conductance calcium-activated channel subfamily M beta member 2 [K04938]
  KCNMB3 (136121975): potassium large conductance calcium-activated channel subfamily M beta member 3 [K04939]
  KCNMB4 (136131129): potassium large conductance calcium-activated channel subfamily M beta member 4 [K04941]
  KCNN1 (136120040): potassium intermediate/small conductance calcium-activated channel subfamily N member 1 [K04942]
  KCNN2 (136120003): potassium intermediate/small conductance calcium-activated channel subfamily N member 2 [K04943]
  KCNN3 (136118927): potassium intermediate/small conductance calcium-activated channel subfamily N member 3 [K04944]
  KCNN4 (136141026): potassium intermediate/small conductance calcium-activated channel subfamily N member 4 [K04945]
  RYR2 (136136063): ryanodine receptor 2 [K04962]
  TRPM4 (136140189): transient receptor potential cation channel subfamily M member 4 [K04979]
  KCNJ11 (136126785): potassium inwardly-rectifying channel subfamily J member 11 [K05004]
  ABCC8 (136126759): ATP-binding cassette subfamily C (CFTR/MRP) member 8 [K05032]
  CCK (136129591): (RefSeq) cholecystokinin [K05226]
  GIP (136138754): (RefSeq) gastric inhibitory polypeptide [K05258]
  GCG (136125838): (RefSeq) pro-glucagon isoform X1 [K05259]
  ADCYAP1 (136132835): (RefSeq) pituitary adenylate cyclase-activating polypeptide [K05262]
  PLCB2 (136119099): phosphatidylinositol phospholipase C, beta [K05858; EC 3.1.4.11]
  PLCB3 (136127414): phosphatidylinositol phospholipase C, beta [K05858; EC 3.1.4.11]
  PLCB1 (136134846): phosphatidylinositol phospholipase C, beta [K05858; EC 3.1.4.11]
  PLCB4 (136135183): phosphatidylinositol phospholipase C, beta [K05858; EC 3.1.4.11]
  CREB1 (136125547): cyclic AMP-responsive element-binding protein 1 [K05870]
  SLC2A1 (136120150): MFS transporter, SP family, solute carrier family 2 (facilitated glucose transporter), member 1 [K07299]
  SLC2A2 (136122875): MFS transporter, SP family, solute carrier family 2 (facilitated glucose transporter), member 2 [K07593]
  PDX1 (136137664): insulin promoter factor 1 [K07594]
  RAB3A (136119979): Ras-related protein Rab-3A [K07882]
  ADCY1 (136128092): adenylate cyclase 1 [K08041; EC 4.6.1.1]
  ADCY2 (136121362): adenylate cyclase 2 [K08042; EC 4.6.1.1]
  ADCY3 (136133971): adenylate cyclase 3 [K08043; EC 4.6.1.1]
  ADCY4 (136119154): adenylate cyclase 4 [K08044; EC 4.6.1.1]
  ADCY5 (136122921): adenylate cyclase 5 [K08045; EC 4.6.1.1]
  ADCY6 (136131503): adenylate cyclase 6 [K08046; EC 4.6.1.1]
  ADCY7 (136140403): adenylate cyclase 7 [K08047; EC 4.6.1.1]
  ADCY8 (136137279): adenylate cyclase 8 [K08048; EC 4.6.1.1]
  ADCY9 (136134798): adenylate cyclase 9 [K08049; EC 4.6.1.1]
  GPR119 (136143025): glucose-dependent insulinotropic receptor [K08424]
  CREB5 (136128131): cyclic AMP-responsive element-binding protein 5 [K09047]
  CREB3L4 (136121119): cyclic AMP-responsive element-binding protein 3 [K09048]
  CREB3L3 (136121305): cyclic AMP-responsive element-binding protein 3 [K09048]
  CREB3 (136124848): cyclic AMP-responsive element-binding protein 3 [K09048]
  CREB3L1 (136126798): cyclic AMP-responsive element-binding protein 3 [K09048]
  CREB3L2 (136128143): cyclic AMP-responsive element-binding protein 3 [K09048]
  ATF6B (136128820): cyclic AMP-dependent transcription factor ATF-6 beta [K09049]
  GCK (136128127): glucokinase [K12407; EC 2.7.1.2]
  RIMS2 (136137066): regulating synaptic membrane exocytosis protein 2 [K15297]
  PCLO (136128189): protein piccolo [K16882]
  SNAP25 (136134561): synaptosomal-associated protein 25 [K18211]
  PRKCB (136134693): classical protein kinase C beta type [K19662; EC 2.7.11.13]
  PRKCG (136141461): classical protein kinase C gamma type [K19663; EC 2.7.11.13]

Name of this pathway: Insulin secretion - Phocoena phocoena (harbor porpoise)
KEGG pathway pphc04911
Class: Organismal Systems > Endocrine system
